LPS core biosynthesis in Pirellula staleyi DSM 6068

Class: Bacterial outer membrane biogenesis. Proteins placed by automatic annotation (unreviewed entries).

Member: lipid IVA 3-deoxy-D-manno-octulosonic acid transferase (EC 2.4.99.12). Genes: Psta_4166 (D2R3W6)
  lipid IVA (E. coli) + CMP-3-deoxy-beta-D-manno-octulosonate = alpha-Kdo-(2->6)-lipid IVA (E. coli) + CMP + H(+) [RHEA:28066]
